# beta-Alanine metabolism - Volvox carteri f. nagariensis
KEGG pathway vcn00410
Organism: Volvox carteri f. nagariensis (Eukaryotes > Plants > Green algae > Chlorophyceae)
Derived from the reference map by orthology, which does not show that the pathway is active here.
Class: Metabolism > Metabolism of other amino acids

## Pyrimidine degradation, uracil => beta-alanine, thymine => 3-aminoisobutanoate (module M00046, complete in this genome)
(1) Uracil <=> 5,6-Dihydrouracil. 5,6-Dihydrouracil + NADP+ <=> Uracil + NADPH + H+ (R00978, EC 1.3.1.2). Catalysed by dihydropyrimidine dehydrogenase (NADP+): VOLCADRAFT_80405.
(2) 5,6-Dihydrouracil <=> 3-Ureidopropionate. 5,6-Dihydrouracil + H2O <=> 3-Ureidopropionate (R02269, EC 3.5.2.2). Catalysed by dihydropyrimidinase: VOLCADRAFT_60577.
(3) 3-Ureidopropionate <=> beta-Alanine. 3-Ureidopropionate + H2O <=> beta-Alanine + CO2 + Ammonia (R00905, EC 3.5.1.6). Catalysed by beta-ureidopropionase: VOLCADRAFT_66898.
(4) New starting compound: Thymine => (R)-5,6-Dihydrothymine. (R)-5,6-Dihydrothymine + NADP+ <=> Thymine + NADPH + H+ (R01415, EC 1.3.1.2). Catalysed by dihydropyrimidine dehydrogenase (NADP+): VOLCADRAFT_80405.
(5) (R)-5,6-Dihydrothymine => (R)-3-Ureidoisobutyrate. (R)-5,6-Dihydrothymine + H2O <=> (R)-3-Ureidoisobutyrate (R03055, EC 3.5.2.2). Catalysed by dihydropyrimidinase: VOLCADRAFT_60577.
(6) (R)-3-Ureidoisobutyrate => (R)-3-Amino-2-methylpropanoate. (R)-3-Ureidoisobutyrate + H2O <=> (R)-3-Amino-2-methylpropanoate + CO2 + Ammonia (R04666, EC 3.5.1.6). Catalysed by beta-ureidopropionase: VOLCADRAFT_66898.

## Malonate semialdehyde pathway, propanoyl-CoA => acetyl-CoA (module M00013, partly present)
(1) Propanoyl-CoA <=> Propenoyl-CoA. Propanoyl-CoA + Oxygen <=> Propenoyl-CoA + Hydrogen peroxide (R12356, EC 1.3.3.6). Catalysed by acyl-CoA oxidase: VOLCADRAFT_104659, VOLCADRAFT_58804, VOLCADRAFT_92640, VOLCADRAFT_93927, VOLCADRAFT_93964.
(2) Propenoyl-CoA <=> 3-Hydroxypropionyl-CoA. Reaction R03045. No gene is listed for this step.
(3) 3-Hydroxypropionyl-CoA <=> 3-Hydroxypropanoate. 3-Hydroxypropanoate + CoA <=> 3-Hydroxypropionyl-CoA + H2O (R03158, EC 3.1.2.4). Catalysed by 3-hydroxyisobutyryl-CoA hydrolase: VOLCADRAFT_31665.
(4) 3-Hydroxypropanoate <=> 3-Oxopropanoate. 3-Hydroxypropanoate + NAD+ <=> 3-Oxopropanoate + NADH + H+ (R01608, EC 1.1.1.59). Catalysed by 3-hydroxyisobutyrate/3-hydroxypropionate dehydrogenase: VOLCADRAFT_118095.
(5) 3-Oxopropanoate => Acetyl-CoA. 3-Oxopropanoate + CoA + NAD+ <=> Acetyl-CoA + CO2 + NADH + H+ (R00705, EC 1.2.1.18, 1.2.1.27). Catalysed by malonate-semialdehyde dehydrogenase (acetylating) / methylmalonate-semialdehyde dehydrogenase: VOLCADRAFT_59269. Alternatively: 3-Oxopropanoate + CoA + NADP+ <=> Acetyl-CoA + CO2 + NADPH + H+ (R00706, EC 1.2.1.18). Catalysed by malonate-semialdehyde dehydrogenase (acetylating) / methylmalonate-semialdehyde dehydrogenase: VOLCADRAFT_59269.

## Further reactions
  beta-Alanine <=> 3-Oxopropanoate. beta-Alanine + 2-Oxoglutarate <=> 3-Oxopropanoate + L-Glutamate (R00908, EC 2.6.1.19). Catalysed by 4-aminobutyrate aminotransferase: VOLCADRAFT_90848.
  beta-Alanine => Pantothenate. ATP + (R)-Pantoate + beta-Alanine <=> AMP + Diphosphate + Pantothenate (R02473, EC 6.3.2.1). Catalysed by pantoate--beta-alanine ligase: VOLCADRAFT_86503, VOLCADRAFT_89713, VOLCADRAFT_93630.
  3-Aminopropanal => beta-Alanine. 3-Aminopropanal + NAD+ + H2O <=> beta-Alanine + NADH + H+ (R00904, EC 1.2.1.3). Catalysed by aldehyde dehydrogenase (NAD+): VOLCADRAFT_73567.
  4-Aminobutyraldehyde => 4-Aminobutanoate. 4-Aminobutyraldehyde + NAD+ + H2O <=> 4-Aminobutanoate + NADH + H+ (R02549, EC 1.2.1.3). Catalysed by aldehyde dehydrogenase (NAD+): VOLCADRAFT_73567.
  1,3-Diaminopropane => 3-Aminopropanal. 1,3-Diaminopropane + Oxygen + H2O <=> 3-Aminopropanal + Ammonia + Hydrogen peroxide (R03139, EC 1.4.3.21). Catalysed by primary-amine oxidase: amx2 (VOLCADRAFT_118485), amx1 (VOLCADRAFT_84774).

## Modules complete in this genome
  Pyrimidine degradation, uracil => beta-alanine, thymine => 3-aminoisobutanoate (M00046)
